Organism: Mus musculus
Source: Rat Genome Database disease ontology annotations
Evidence codes: ISO sequence orthology

Genes annotated directly (2):
- Ercc6l2 (excision repair cross-complementing rodent repair deficiency, complementation group 6 like 2): ISO from ClinVar PMID:25741868
- Stat5b (signal transducer and activator of transcription 5B): ISO from OMIM; ISO from ClinVar PMID:15827093; ISO from CTD PMID:17030597

Disease: growth hormone insensitivity syndrome with immune dysregulation 1
A syndrome that is characterized by short stature due to insensitivity to growth hormone and that has material basis in homozygous mutation in the STAT5B gene on chromosome 17q21.
Identifier: DOID:0080836
Synonyms: GHISID1; growth hormone insensitivity due to postreceptor defect; growth hormone insensitivity syndrome with immune dysregulation 1, autosomal recessive; growth hormone insensitivity with immune dysregulation 1; growth hormone insensitivity with immune dysregulation 1, autosomal recessive; growth hormone insensitivity with immunodeficiency
Parent terms: is a autosomal recessive disease; is a Growth Hormone Insensitivity with Immune Dysregulation
